Folate biosynthesis in Medicago truncatula

Organism: Medicago truncatula. PlantSEED functional roles with their genes and reactions; genes were assigned by protein similarity to curated Arabidopsis enzymes.

GTP cyclohydrolase I (EC 3.5.4.16) type 1
  genes: Medtr7g055700.1, Medtr7g060740.1, Medtr7g060730.1, Medtr8g016030.1, Medtr8g012570.1
  H2O + GTP => Formate + H+ + 7,8-Dihydroneopterin 3'-triphosphate
Dihydroneopterin triphosphate diphosphatase (EC 3.6.1.n4)
  genes: Medtr5g062660.1
  H2O + 7,8-Dihydroneopterin 3'-triphosphate => PPi + H+ + Dihydroneopterin phosphate
Dihydroneopterin aldolase (EC 4.1.2.25)
  genes: Medtr2g088720.2, Medtr7g106580.1, Medtr7g106600.1
  Dihydroneopterin <=> Glycolaldehyde + 6-hydroxymethyl dihydropterin
2-amino-4-hydroxy-6-hydroxymethyldihydropteridine pyrophosphokinase (EC 2.7.6.3)
  genes: Medtr5g044980.1
  ATP + 6-hydroxymethyl dihydropterin <=> AMP + H+ + 2-Amino-4-hydroxy-6-hydroxymethyl-7-8-dihydropteridinediphosphate
Dihydropteroate synthase (EC 2.5.1.15)
  genes: Medtr5g044980.1
  ABEE + 2-Amino-4-hydroxy-6-hydroxymethyl-7-8-dihydropteridinediphosphate => PPi + Dihydropteroate
Dihydrofolate synthase (EC 6.3.2.12)
  genes: Medtr1g028510.1, Medtr7g100937.1, Medtr7g100940.1
  ATP + L-Glutamate + Dihydropteroate <=> ADP + Phosphate + H+ + Dihydrofolate
Dihydrofolate reductase (EC 1.5.1.3)
  genes: Medtr4g070670.1, Medtr6g015630.3, Medtr3g117080.1
  NADP + Tetrahydrofolate <=> NADPH + H+ + Dihydrofolate
Para-aminobenzoate synthase, amidotransferase component (EC 2.6.1.85)
  genes: Medtr1g095360.1
  L-Glutamine + Chorismate <=> L-Glutamate + ADC
Para-aminobenzoate synthase, aminase component (EC 2.6.1.85)
  genes: Medtr1g095360.1
  L-Glutamine + Chorismate <=> L-Glutamate + ADC
Folylpolyglutamate synthase (EC 6.3.2.17)
  genes: Medtr3g069180.1, Medtr5g081250.1, Medtr3g069160.4, Medtr1g051385.1
  ATP + L-Glutamate + Tetrahydrofolate <=> ADP + Phosphate + H+ + THF-L-glutamate
Methenyltetrahydrofolate cyclohydrolase (EC 3.5.4.9)
  genes: Medtr3g007490.1, Medtr1g030450.1, Medtr7g108580.1, Medtr7g076680.3
  H2O + 5-10-Methenyltetrahydrofolate <=> H+ + 10-Formyltetrahydrofolate
  H2O + CPD-5727 <=> FORMYL-THF-GLU-N
Formate--tetrahydrofolate ligase (EC 6.3.4.3)
  genes: Medtr5g059390.1, Medtr1g116140.1
  ATP + Formate + Tetrahydrofolate <=> ADP + Phosphate + 10-Formyltetrahydrofolate
  ADP + Phosphate + FORMYL-THF-GLU-N <=> ATP + Formate + THF-GLU-N
10-Formyltetrahydrofolate transport
  genes: Medtr8g076760.1, Medtr8g076740.1, Medtr1g103530.1
  10-Formyltetrahydrofolate [inside] <=> 10-Formyltetrahydrofolate [outside]
Serine hydroxymethyltransferase (EC 2.1.2.1)
  genes: Medtr5g030950.1, Medtr5g067060.1, Medtr3g073470.1, Medtr2g006570.4, Medtr3g084310.1, Medtr8g081510.1, Medtr2g018290.1, Medtr7g108420.1
  H2O + Glycine + 5-10-Methylenetetrahydrofolate <=> L-Serine + Tetrahydrofolate
Tetrahydrofolate transport
  genes: Medtr8g076760.1, Medtr8g076740.1, Medtr1g103530.1
  Tetrahydrofolate [inside] <=> Tetrahydrofolate [outside]
5,10-methenyltetrahydrofolate to 5-formyltetrahydrofolate hydrolase
  genes: Medtr5g030950.1, Medtr5g067060.1, Medtr3g073470.1, Medtr2g006570.4, Medtr3g084310.1, Medtr8g081510.1, Medtr2g018290.1, Medtr7g108420.1
  H2O + 5-10-Methenyltetrahydrofolate <=> H+ + 5-Formyltetrahydrofolate
5-Formyltetrahydrofolate transport
  genes: Medtr8g076760.1, Medtr8g076740.1, Medtr1g103530.1
  5-Formyltetrahydrofolate [inside] <=> 5-Formyltetrahydrofolate [outside]
Aminodeoxychorismate lyase (EC 4.1.3.38)
  genes: Medtr2g078730.1, Medtr1g026860.1
  ADC => Pyruvate + H+ + ABEE
UDP-glucose:p-aminobenzoate glucosyltransferase
  genes: Medtr8g088560.1, Medtr3g084540.1, Medtr3g084530.1, Medtr8g083290.1, Medtr6g038230.1
  UDP-glucose + ABEE <=> UDP + p-PAPA-Glc
5-Methylenetetrahydrofolate transport
  genes: Medtr8g076760.1, Medtr8g076740.1, Medtr1g103530.1
  5-10-Methylenetetrahydrofolate [inside] <=> 5-10-Methylenetetrahydrofolate [outside]
5-Methyltetrahydrofolate transport
  genes: Medtr8g076760.1, Medtr8g076740.1, Medtr1g103530.1
  5-Methyltetrahydrofolate [inside] <=> 5-Methyltetrahydrofolate [outside]
5-Methylenyltetrahydrofolate transport
  genes: Medtr8g076760.1, Medtr8g076740.1, Medtr1g103530.1
  5-10-Methenyltetrahydrofolate [inside] <=> 5-10-Methenyltetrahydrofolate [outside]

Class: Cofactors

MetaCyc pathways covered: folate polyglutamylation; 6-hydroxymethyl-dihydropterin diphosphate biosynthesis I; 4-aminobenzoate biosynthesis